Spliceosome - Lineus longissimus (bootlace worm)
KEGG pathway llon03040
Organism: Lineus longissimus (bootlace worm) (Eukaryotes > Animals > other Protostomes > Ribbon worms)
Derived from the reference map by orthology, which does not show that the pathway is active here.
Class: Genetic Information Processing > Transcription

[Genes]
135496417: U1 spliceosomal RNA [K14276]
135496418: U1 spliceosomal RNA [K14276]
135496419: U1 spliceosomal RNA [K14276]
135496420: U1 spliceosomal RNA [K14276]
135496423: U1 spliceosomal RNA [K14276]
135496424: U1 spliceosomal RNA [K14276]
135497414: U1 spliceosomal RNA [K14276]
135497415: U1 spliceosomal RNA [K14276]
135497416: U1 spliceosomal RNA [K14276]
135497417: U1 spliceosomal RNA [K14276]
135497418: U1 spliceosomal RNA [K14276]
135497421: U1 spliceosomal RNA [K14276]
135497422: U1 spliceosomal RNA [K14276]
135497423: U1 spliceosomal RNA [K14276]
135497424: U1 spliceosomal RNA [K14276]
135497425: U1 spliceosomal RNA [K14276]
135497426: U1 spliceosomal RNA [K14276]
135497427: U1 spliceosomal RNA [K14276]
135497428: U1 spliceosomal RNA [K14276]
135497429: U1 spliceosomal RNA [K14276]
135497430: U1 spliceosomal RNA [K14276]
135497432: U1 spliceosomal RNA [K14276]
135497433: U1 spliceosomal RNA [K14276]
135497434: U1 spliceosomal RNA [K14276]
135497435: U1 spliceosomal RNA [K14276]
135497436: U1 spliceosomal RNA [K14276]
135497536: U1 spliceosomal RNA [K14276]
135497537: U1 spliceosomal RNA [K14276]
135497538: U1 spliceosomal RNA [K14276]
135497540: U1 spliceosomal RNA [K14276]
135497541: U1 spliceosomal RNA [K14276]
135497542: U1 spliceosomal RNA [K14276]
135497543: U1 spliceosomal RNA [K14276]
135497544: U1 spliceosomal RNA [K14276]
135500906: U1 spliceosomal RNA [K14276]
135483980: U2 spliceosomal RNA [K14277]
135491761: U2 spliceosomal RNA [K14277]
135491762: U2 spliceosomal RNA [K14277]
135491763: U2 spliceosomal RNA [K14277]
135491764: U2 spliceosomal RNA [K14277]
135491765: U2 spliceosomal RNA [K14277]
135491766: U2 spliceosomal RNA [K14277]
135491768: U2 spliceosomal RNA [K14277]
135491769: U2 spliceosomal RNA [K14277]
135491770: U2 spliceosomal RNA [K14277]
135491771: U2 spliceosomal RNA [K14277]
135491772: U2 spliceosomal RNA [K14277]
135491773: U2 spliceosomal RNA [K14277]
135491774: U2 spliceosomal RNA [K14277]
135491775: U2 spliceosomal RNA [K14277]
135491776: U2 spliceosomal RNA [K14277]
135491777: U2 spliceosomal RNA [K14277]
135491778: U2 spliceosomal RNA [K14277]
135491779: U2 spliceosomal RNA [K14277]
135491780: U2 spliceosomal RNA [K14277]
135491781: U2 spliceosomal RNA [K14277]
135491782: U2 spliceosomal RNA [K14277]
135491785: U2 spliceosomal RNA [K14277]
135491786: U2 spliceosomal RNA [K14277]
135491787: U2 spliceosomal RNA [K14277]
135491788: U2 spliceosomal RNA [K14277]
135491789: U2 spliceosomal RNA [K14277]
135491790: U2 spliceosomal RNA [K14277]
135491791: U2 spliceosomal RNA [K14277]
135491792: U2 spliceosomal RNA [K14277]
135491793: U2 spliceosomal RNA [K14277]
135491794: U2 spliceosomal RNA [K14277]
135491795: U2 spliceosomal RNA [K14277]
135491796: U2 spliceosomal RNA [K14277]
135491797: U2 spliceosomal RNA [K14277]
135491798: U2 spliceosomal RNA [K14277]
135491799: U2 spliceosomal RNA [K14277]
135491800: U2 spliceosomal RNA [K14277]
135491801: U2 spliceosomal RNA [K14277]
135491802: U2 spliceosomal RNA [K14277]
135491803: U2 spliceosomal RNA [K14277]
135491804: U2 spliceosomal RNA [K14277]
135491805: U2 spliceosomal RNA [K14277]
135491806: U2 spliceosomal RNA [K14277]
135491807: U2 spliceosomal RNA [K14277]
135491809: U2 spliceosomal RNA [K14277]
135491811: U2 spliceosomal RNA [K14277]
135491812: U2 spliceosomal RNA [K14277]
135491814: U2 spliceosomal RNA [K14277]
135491815: U2 spliceosomal RNA [K14277]
135491819: U2 spliceosomal RNA [K14277]
135491820: U2 spliceosomal RNA [K14277]
135491823: U2 spliceosomal RNA [K14277]
135491824: U2 spliceosomal RNA [K14277]
135491825: U2 spliceosomal RNA [K14277]
135491826: U2 spliceosomal RNA [K14277]
135491827: U2 spliceosomal RNA [K14277]
135491828: U2 spliceosomal RNA [K14277]
135491829: U2 spliceosomal RNA [K14277]
135491833: U2 spliceosomal RNA [K14277]
135491838: U2 spliceosomal RNA [K14277]
135491850: U2 spliceosomal RNA [K14277]
135491856: U2 spliceosomal RNA [K14277]
135491857: U2 spliceosomal RNA [K14277]
135491858: U2 spliceosomal RNA [K14277]
135491859: U2 spliceosomal RNA [K14277]
135491860: U2 spliceosomal RNA [K14277]
135491861: U2 spliceosomal RNA [K14277]
135491862: U2 spliceosomal RNA [K14277]
135491865: U2 spliceosomal RNA [K14277]
135491873: U2 spliceosomal RNA [K14277]
135491880: U2 spliceosomal RNA [K14277]
135491881: U2 spliceosomal RNA [K14277]
135491882: U2 spliceosomal RNA [K14277]
135491883: U2 spliceosomal RNA [K14277]
135491884: U2 spliceosomal RNA [K14277]
135491885: U2 spliceosomal RNA [K14277]
135491886: U2 spliceosomal RNA [K14277]
135491887: U2 spliceosomal RNA [K14277]
135491888: U2 spliceosomal RNA [K14277]
135491889: U2 spliceosomal RNA [K14277]
135491890: U2 spliceosomal RNA [K14277]
135491891: U2 spliceosomal RNA [K14277]
135491892: U2 spliceosomal RNA [K14277]
135491893: U2 spliceosomal RNA [K14277]
135491894: U2 spliceosomal RNA [K14277]
135491895: U2 spliceosomal RNA [K14277]
135491896: U2 spliceosomal RNA [K14277]
135491897: U2 spliceosomal RNA [K14277]
135491898: U2 spliceosomal RNA [K14277]
135491899: U2 spliceosomal RNA [K14277]
135491900: U2 spliceosomal RNA [K14277]
135491901: U2 spliceosomal RNA [K14277]
135491902: U2 spliceosomal RNA [K14277]
135491903: U2 spliceosomal RNA [K14277]
135491904: U2 spliceosomal RNA [K14277]
135491905: U2 spliceosomal RNA [K14277]
135491906: U2 spliceosomal RNA [K14277]
135491907: U2 spliceosomal RNA [K14277]
135491908: U2 spliceosomal RNA [K14277]
135491909: U2 spliceosomal RNA [K14277]
135491910: U2 spliceosomal RNA [K14277]
135491911: U2 spliceosomal RNA [K14277]
135491912: U2 spliceosomal RNA [K14277]
135491913: U2 spliceosomal RNA [K14277]
135491914: U2 spliceosomal RNA [K14277]
135491915: U2 spliceosomal RNA [K14277]
135491916: U2 spliceosomal RNA [K14277]
135491917: U2 spliceosomal RNA [K14277]
135491918: U2 spliceosomal RNA [K14277]
135497437: U2 spliceosomal RNA [K14277]
135499259: U2 spliceosomal RNA [K14277]
135499260: U2 spliceosomal RNA [K14277]
135499261: U2 spliceosomal RNA [K14277]
135500033: U2 spliceosomal RNA [K14277]
135495200: U4 spliceosomal RNA [K14278]
135498497: U4 spliceosomal RNA [K14278]
135498509: U4 spliceosomal RNA [K14278]
135499088: U4 spliceosomal RNA [K14278]
135500907: U4 spliceosomal RNA [K14278]
135502668: U4 spliceosomal RNA [K14278]
135502669: U4 spliceosomal RNA [K14278]
135502670: U4 spliceosomal RNA [K14278]
135502671: U4 spliceosomal RNA [K14278]
135502672: U4 spliceosomal RNA [K14278]
135502673: U4 spliceosomal RNA [K14278]
135502674: U4 spliceosomal RNA [K14278]
135487322: U5 spliceosomal RNA [K14279]
135488852: U5 spliceosomal RNA [K14279]
135488853: U5 spliceosomal RNA [K14279]
135490478: U5 spliceosomal RNA [K14279]
135490479: U5 spliceosomal RNA [K14279]
135490480: U5 spliceosomal RNA [K14279]
135490481: U5 spliceosomal RNA [K14279]
135490482: U5 spliceosomal RNA [K14279]
135490483: U5 spliceosomal RNA [K14279]
135490484: U5 spliceosomal RNA [K14279]
135490485: U5 spliceosomal RNA [K14279]
135490486: U5 spliceosomal RNA [K14279]
135490487: U5 spliceosomal RNA [K14279]
135490489: U5 spliceosomal RNA [K14279]
135490490: U5 spliceosomal RNA [K14279]
135490491: U5 spliceosomal RNA [K14279]
135490492: U5 spliceosomal RNA [K14279]
135490493: U5 spliceosomal RNA [K14279]
135490494: U5 spliceosomal RNA [K14279]
135490495: U5 spliceosomal RNA [K14279]
135490496: U5 spliceosomal RNA [K14279]
135490497: U5 spliceosomal RNA [K14279]
135490498: U5 spliceosomal RNA [K14279]
135490500: U5 spliceosomal RNA [K14279]
135490501: U5 spliceosomal RNA [K14279]
135490502: U5 spliceosomal RNA [K14279]
135490503: U5 spliceosomal RNA [K14279]
135490504: U5 spliceosomal RNA [K14279]
135490506: U5 spliceosomal RNA [K14279]
135490507: U5 spliceosomal RNA [K14279]
135490508: U5 spliceosomal RNA [K14279]
135490509: U5 spliceosomal RNA [K14279]
135490510: U5 spliceosomal RNA [K14279]
135490512: U5 spliceosomal RNA [K14279]
135490513: U5 spliceosomal RNA [K14279]
135490514: U5 spliceosomal RNA [K14279]
135490515: U5 spliceosomal RNA [K14279]
135490516: U5 spliceosomal RNA [K14279]
135490517: U5 spliceosomal RNA [K14279]
135490518: U5 spliceosomal RNA [K14279]
135490519: U5 spliceosomal RNA [K14279]
135490520: U5 spliceosomal RNA [K14279]
135490521: U5 spliceosomal RNA [K14279]
135490523: U5 spliceosomal RNA [K14279]
135490524: U5 spliceosomal RNA [K14279]
135490525: U5 spliceosomal RNA [K14279]
135490526: U5 spliceosomal RNA [K14279]
135490527: U5 spliceosomal RNA [K14279]
135490529: U5 spliceosomal RNA [K14279]
135490530: U5 spliceosomal RNA [K14279]
135490531: U5 spliceosomal RNA [K14279]
135490532: U5 spliceosomal RNA [K14279]
135490533: U5 spliceosomal RNA [K14279]
135490535: U5 spliceosomal RNA [K14279]
135490536: U5 spliceosomal RNA [K14279]
135490537: U5 spliceosomal RNA [K14279]
135490538: U5 spliceosomal RNA [K14279]
135490539: U5 spliceosomal RNA [K14279]
135490540: U5 spliceosomal RNA [K14279]
135491867: U5 spliceosomal RNA [K14279]
135491868: U5 spliceosomal RNA [K14279]
135491869: U5 spliceosomal RNA [K14279]
135491870: U5 spliceosomal RNA [K14279]
135494188: U5 spliceosomal RNA [K14279]
135495201: U5 spliceosomal RNA [K14279]
135496425: U5 spliceosomal RNA [K14279]
135497439: U5 spliceosomal RNA [K14279]
135497440: U5 spliceosomal RNA [K14279]
135497441: U5 spliceosomal RNA [K14279]
135497443: U5 spliceosomal RNA [K14279]
135497444: U5 spliceosomal RNA [K14279]
135497446: U5 spliceosomal RNA [K14279]
135497447: U5 spliceosomal RNA [K14279]
135497448: U5 spliceosomal RNA [K14279]
135497449: U5 spliceosomal RNA [K14279]
135497450: U5 spliceosomal RNA [K14279]
135497451: U5 spliceosomal RNA [K14279]
135497452: U5 spliceosomal RNA [K14279]
135497453: U5 spliceosomal RNA [K14279]
135497455: U5 spliceosomal RNA [K14279]
135497456: U5 spliceosomal RNA [K14279]
135497457: U5 spliceosomal RNA [K14279]
135497458: U5 spliceosomal RNA [K14279]
135497459: U5 spliceosomal RNA [K14279]
135497460: U5 spliceosomal RNA [K14279]
135497462: U5 spliceosomal RNA [K14279]
135497463: U5 spliceosomal RNA [K14279]
135497464: U5 spliceosomal RNA [K14279]
135497465: U5 spliceosomal RNA [K14279]
135497467: U5 spliceosomal RNA [K14279]
135497468: U5 spliceosomal RNA [K14279]
135497469: U5 spliceosomal RNA [K14279]
135497470: U5 spliceosomal RNA [K14279]
135497471: U5 spliceosomal RNA [K14279]
135497472: U5 spliceosomal RNA [K14279]
135497473: U5 spliceosomal RNA [K14279]
135497474: U5 spliceosomal RNA [K14279]
135497475: U5 spliceosomal RNA [K14279]
135497476: U5 spliceosomal RNA [K14279]
135497478: U5 spliceosomal RNA [K14279]
135497479: U5 spliceosomal RNA [K14279]
135497480: U5 spliceosomal RNA [K14279]
135497481: U5 spliceosomal RNA [K14279]
135497482: U5 spliceosomal RNA [K14279]
135497483: U5 spliceosomal RNA [K14279]
135497484: U5 spliceosomal RNA [K14279]
135497485: U5 spliceosomal RNA [K14279]
135497486: U5 spliceosomal RNA [K14279]
135497488: U5 spliceosomal RNA [K14279]
135497490: U5 spliceosomal RNA [K14279]
135501948: U5 spliceosomal RNA [K14279]
135501950: U5 spliceosomal RNA [K14279]
135501951: U5 spliceosomal RNA [K14279]
135501952: U5 spliceosomal RNA [K14279]
135501953: U5 spliceosomal RNA [K14279]
135501954: U5 spliceosomal RNA [K14279]
135501955: U5 spliceosomal RNA [K14279]
135501956: U5 spliceosomal RNA [K14279]
135501957: U5 spliceosomal RNA [K14279]
135501959: U5 spliceosomal RNA [K14279]
135501960: U5 spliceosomal RNA [K14279]
135501961: U5 spliceosomal RNA [K14279]
135501962: U5 spliceosomal RNA [K14279]
135501963: U5 spliceosomal RNA [K14279]
135501964: U5 spliceosomal RNA [K14279]
135501966: U5 spliceosomal RNA [K14279]
135501967: U5 spliceosomal RNA [K14279]
135487323: U6 spliceosomal RNA [K14280]
135487324: U6 spliceosomal RNA [K14280]
135487325: U6 spliceosomal RNA [K14280]
135487326: U6 spliceosomal RNA [K14280]
135487327: U6 spliceosomal RNA [K14280]
135487328: U6 spliceosomal RNA [K14280]
135487329: U6 spliceosomal RNA [K14280]
135487330: U6 spliceosomal RNA [K14280]
135487331: U6 spliceosomal RNA [K14280]
135487332: U6 spliceosomal RNA [K14280]
135487333: U6 spliceosomal RNA [K14280]
135487334: U6 spliceosomal RNA [K14280]
135487335: U6 spliceosomal RNA [K14280]
135487336: U6 spliceosomal RNA [K14280]
135487337: U6 spliceosomal RNA [K14280]
135487338: U6 spliceosomal RNA [K14280]
135487340: U6 spliceosomal RNA [K14280]
135487341: U6 spliceosomal RNA [K14280]
135487344: U6 spliceosomal RNA [K14280]
135487346: U6 spliceosomal RNA [K14280]
135487347: U6 spliceosomal RNA [K14280]
135497491: U6 spliceosomal RNA [K14280]
135502425: splicing factor U2AF 26 kDa subunit-like isoform X1 [K12836]
135487353: splicing factor U2AF 50 kDa subunit-like [K12837]
135491303: probable ATP-dependent RNA helicase DDX46 [K12811; EC 5.6.2.7]
135501147: spliceosome RNA helicase DDX39B [K12812; EC 5.6.2.7]
135500654: probable ATP-dependent RNA helicase DDX23 [K12858; EC 5.6.2.7]
135488900: U5 small nuclear ribonucleoprotein 200 kDa helicase-like [K12854; EC 5.6.2.6]
135500576: 116 kDa U5 small nuclear ribonucleoprotein component-like [K12852]
135501562: pre-mRNA-splicing factor ATP-dependent RNA helicase DHX16-like [K12813; EC 5.6.2.6]
135490621: G-patch domain and KOW motifs-containing protein-like [K13101]
135499569: serine/threonine-protein kinase PRP4 homolog [K28450]
135498065: splicing factor YJU2-like [K28527]
135495926: pre-mRNA-splicing factor ATP-dependent RNA helicase PRP16-like [K12815; EC 5.6.2.6]
135488801: pre-mRNA-processing factor 17-like [K12816]
135490861: pre-mRNA-splicing factor 18-like [K12817]
135488958: pre-mRNA-splicing factor SLU7-like [K12819]
135495726: uncharacterized protein LOC135495726 [K12818; EC 5.6.2.6]
135500439: ATP-dependent RNA helicase DHX8-like [K12818; EC 5.6.2.6]
135489725: putative pre-mRNA-splicing factor ATP-dependent RNA helicase PRP1 isoform X1 [K12820; EC 5.6.2.6]
135495777: small nuclear ribonucleoprotein-associated protein B'-like [K11086]
135495814: small nuclear ribonucleoprotein Sm D1-like [K11087]
135485511: small nuclear ribonucleoprotein Sm D2 [K11096]
135499186: small nuclear ribonucleoprotein Sm D3-like [K11088]
135488141: small nuclear ribonucleoprotein E-like [K11097]
135491136: small nuclear ribonucleoprotein F [K11098]
135489466: probable small nuclear ribonucleoprotein G isoform X1 [K11099]
135492053: U1 small nuclear ribonucleoprotein 70 kDa-like [K11093]
135492007: U1 small nuclear ribonucleoprotein C-like isoform X1 [K11095]
135500261: pre-mRNA-processing factor 40 homolog A-like isoform X1 [K12821]
135489029: transcription elongation regulator 1-like [K12824]
135486127: U2 small nuclear ribonucleoprotein A'-like [K11092]
135492196: U1 small nuclear ribonucleoprotein A-like [K11094]
135498088: splicing factor 3A subunit 1-like [K12825]
135492345: splicing factor 3A subunit 2-like [K12826]
135487522: splicing factor 3A subunit 3-like [K12827]
135500899: splicing factor 3B subunit 1-like isoform X1 [K12828]
135484071: splicing factor 3B subunit 2-like [K12829]
135495472: splicing factor 3B subunit 3 [K12830]
135496696: splicing factor 3B subunit 4-like [K12831]
135503026: splicing factor 3B subunit 6-like [K12833]
135499065: PHD finger-like domain-containing protein 5A [K12834]
135500223: ATP-dependent RNA helicase DDX42-like [K12835; EC 5.6.2.7]
135489875: poly(U)-binding-splicing factor PUF60-like isoform X1 [K12838]
135503484: survival of motor neuron-related-splicing factor 30-like [K12839]
135491187: splicing factor 45-like [K12840]
135486987: calcium homeostasis endoplasmic reticulum protein-like isoform X1 [K12841]
135494269: U2 snRNP-associated SURP motif-containing protein-like isoform X1 [K12842]
135501464: U6 snRNA-associated Sm-like protein LSm2 [K12621]
135491229: U6 snRNA-associated Sm-like protein LSm3 [K12622]
135486999: U6 snRNA-associated Sm-like protein LSm4 [K12623]
135499616: U6 snRNA-associated Sm-like protein LSm5 [K12624]
135482851: U6 snRNA-associated Sm-like protein LSm6 [K12625]
135498600: U6 snRNA-associated Sm-like protein LSm7 isoform X1 [K12626]
135491315: U6 snRNA-associated Sm-like protein LSm8 [K12627]
135503050: U4/U6 small nuclear ribonucleoprotein Prp3-like [K12843]
135501847: U4/U6 small nuclear ribonucleoprotein Prp4-like isoform X1 [K12662]
135496858: peptidyl-prolyl cis-trans isomerase H-like [K09567; EC 5.2.1.8]
135498735: U4/U6 small nuclear ribonucleoprotein Prp31-like [K12844]
135498232: NHP2-like protein 1 [K12845]
135503249: pre-mRNA-processing factor 6-like [K12855]
135501519: pre-mRNA-processing-splicing factor 8 [K12856]
135503032: U5 small nuclear ribonucleoprotein 40 kDa protein-like [K12857]
135491612: ubiquitin carboxyl-terminal hydrolase 39-like [K12847]
135485752: U4/U6.U5 tri-snRNP-associated protein 1-like isoform X1 [K11984]
135493405: zinc finger matrin-type protein 2-like [K12848]
135486342: pre-mRNA-splicing factor 38A-like [K12849]
135501191: pre-mRNA-splicing factor 38B-like [K12850]
135483584: pre-mRNA-processing factor 19-like [K10599; EC 2.3.2.27]
135487477: cell division cycle 5-like protein [K12860]
135489439: pre-mRNA-splicing factor SPF27-like [K12861]
135493461: pleiotropic regulator 1-like [K12862]
135494749: spliceosome-associated protein CWC15 homolog [K12863]
135495437: beta-catenin-like protein 1 [K12864]
135485326: heat shock protein 70 A1-like [K03283]
135492060: heat shock protein 70 A1-like [K03283]
135493295: heat shock 70 kDa protein cognate 4-like [K03283]
135495460: heat shock 70 kDa protein cognate 4-like [K03283]
135497842: heat shock cognate 71 kDa protein [K03283]
135503286: heat shock protein 70 A1-like [K03283]
135491043: polyglutamine-binding protein 1-like [K12865]
135484694: SNW domain-containing protein 1-like [K06063]
135501219: pre-mRNA-splicing factor SYF1-like [K12867]
135488171: pre-mRNA-splicing factor SYF2-like [K12868]
135485175: crooked neck-like protein 1 [K12869]
135502052: pre-mRNA-splicing factor ISY1 homolog [K12870]
135490794: peptidyl-prolyl cis-trans isomerase-like 1 [K12733; EC 5.2.1.8]
135486909: peptidyl-prolyl cis-trans isomerase E-like [K09564; EC 5.2.1.8]
135489249: coiled-coil domain-containing protein 12-like [K12871]
135494837: pre-mRNA-splicing factor RBM22-like [K12872]
135497215: protein BUD31 homolog [K12873]
135485441: RNA helicase aquarius-like [K12874]
135502311: BUD13 homolog [K13106]
135494817: RNA-binding motif protein, X-linked 2-like [K13107]
135487491: smad nuclear-interacting protein 1-like [K13108]
135496320: apoptotic chromatin condensation inducer in the nucleus-like isoform X1 [K12875]
135485196: eukaryotic initiation factor 4A-III [K13025; EC 5.6.2.7]
135483521: RNA-binding protein 8A-like [K12876]
135486159: protein mago nashi homolog [K12877]
135486302: THO complex subunit 1-like isoform X1 [K12878]
135493895: THO complex subunit 2-like isoform X1 [K12879]
135489235: THO complex subunit 3-like [K12880]
135492231: THO complex subunit 4-like [K12881]
135483543: THO complex subunit 5 homolog isoform X1 [K13174]
135482752: THO complex subunit 6 homolog [K13175]
135491252: THO complex subunit 7 homolog [K13176]
135483300: nuclear cap-binding protein subunit 1-like [K12882]
135494700: nuclear cap-binding protein subunit 2-like [K12883]
135482471: uncharacterized protein LOC135482471 isoform X1 [K12741]
135482474: uncharacterized protein LOC135482474 [K12741]
135487463: heterogeneous nuclear ribonucleoprotein A3 homolog 1-like isoform X1 [K12741]
135482580: heterogeneous nuclear ribonucleoprotein K homolog isoform X1 [K12886]
135483070: serine/arginine-rich splicing factor 1A-like [K12890]
135483071: serine/arginine-rich splicing factor 1-like [K12890]
135483072: serine/arginine-rich splicing factor 1-like isoform X1 [K12890]
135484603: serine/arginine-rich splicing factor 2-like isoform X1 [K12891]
135484120: serine-arginine protein 55-like [K12893]
135484838: serine/arginine-rich splicing factor 4-like [K12893]
135491981: serine/arginine-rich splicing factor 6-like isoform X1 [K12896]
135492143: serine/arginine-rich splicing factor 7-like [K12896]
135492154: serine/arginine-rich splicing factor 7-like [K12896]
135492173: probable splicing factor, arginine/serine-rich 5 [K12896]
135492618: serine/arginine-rich splicing factor 3-like isoform X1 [K12896]
135496492: probable splicing factor, arginine/serine-rich 6 [K12896]
135500426: transformer-2 protein homolog alpha-like isoform X1 [K12897]
135489851: serine/arginine-rich splicing factor 10-like isoform X1 [K12900]
